Organism: candidate division MSBL1 archaeon SCGC-AAA259A05. Proteins placed by automatic annotation (unreviewed entries).

Member: 3-hexulose-6-phosphate synthase (EC 4.1.2.43); 5,6,7,8-tetrahydromethanopterin hydro-lyase (EC 4.2.1.147). Genes: fae-hps (AKJ57_03850, A0A133U990)
  D-ribulose 5-phosphate + formaldehyde = D-arabino-hex-3-ulose 6-phosphate [RHEA:25201]
  5,6,7,8-tetrahydromethanopterin + formaldehyde = 5,10-methylenetetrahydromethanopterin + H2O [RHEA:24678]

Pathway: D-ribose 5-phosphate biosynthesis (carbohydrate biosynthesis) in candidate division MSBL1 archaeon SCGC-AAA259A05.
